One subsystem of ecYeastGEM_batch (ecModels, model), a genome-scale metabolic model of Saccharomyces cerevisiae S288C: 6 reactions and 2 genes.

1. acetyl-CoA C-acetyltransferase (No1)
   2 acetyl-CoA + 3.0864e-07 prot_P41338 => acetoacetyl-CoA + CoA  (cytoplasm)
   Genes: ERG10 [YPL028W]

2. hydroxymethylglutaryl CoA synthase (No1)
   acetoacetyl-CoA + acetyl-CoA + H2O + 0.00066934 prot_P54839 => 3-hydroxy-3-methylglutaryl-CoA + CoA + H+  (cytoplasm)
   Genes: ERG13 [YML126C]

3. acetyl-CoA C-acetyltransferase (reversible) (No1)
   acetoacetyl-CoA + CoA + 5.5556e-11 prot_P41338 => 2 acetyl-CoA  (cytoplasm)
   Genes: ERG10 [YPL028W]

4. acetyl-CoA C-acetyltransferase (No1)
   2 acetyl-CoA [mitochondrion] + 3.0864e-07 prot_P41338 [cytoplasm] => acetoacetyl-CoA [mitochondrion] + CoA [mitochondrion]
   Genes: ERG10 [YPL028W]

5. hydroxymethylglutaryl CoA synthase (No1)
   acetoacetyl-CoA [mitochondrion] + acetyl-CoA [mitochondrion] + H2O [mitochondrion] + 0.00066934 prot_P54839 [cytoplasm] => 3-hydroxy-3-methylglutaryl-CoA [mitochondrion] + CoA [mitochondrion] + H+ [mitochondrion]
   Genes: ERG13 [YML126C]

6. acetyl-CoA C-acetyltransferase (reversible) (No1)
   acetoacetyl-CoA [mitochondrion] + CoA [mitochondrion] + 5.5556e-11 prot_P41338 [cytoplasm] => 2 acetyl-CoA [mitochondrion]
   Genes: ERG10 [YPL028W]

Genes: ERG10, ERG13

Subsystem: Synthesis and degradation of ketone bodies